A KEGG organism pathway
Organism: Ramlibacter tataouinensis (Prokaryotes > Bacteria > Betaproteobacteria > Ramlibacter)
The steps and any description are KEGG's general ones. This genome's genes are matched to them by orthology.

## Reaction sequence 1 (genes listed for only part of it)
Step 1: Acetyl-CoA <=> Acetoacetyl-CoA. 2 Acetyl-CoA <=> CoA + Acetoacetyl-CoA (R00238, EC 2.3.1.9). Catalysed by acetyl-CoA C-acetyltransferase: Rta_05680, Rta_18100.
Step 2: Acetoacetyl-CoA + Acetyl-CoA => (S)-3-Hydroxy-3-methylglutaryl-CoA. Reaction R01978. No gene is listed for this step.
Step 3: (S)-3-Hydroxy-3-methylglutaryl-CoA => Acetoacetate + Acetyl-CoA. (S)-3-Hydroxy-3-methylglutaryl-CoA <=> Acetyl-CoA + Acetoacetate (R01360, EC 4.1.3.4). Catalysed by hydroxymethylglutaryl-CoA lyase: Rta_06670, Rta_14260, Rta_21710.
Step 4: Acetoacetate <=> (R)-3-Hydroxybutanoate. (R)-3-Hydroxybutanoate + NAD+ <=> Acetoacetate + NADH + H+ (R01361, EC 1.1.1.30). Catalysed by 3-hydroxybutyrate dehydrogenase: Rta_17330.
Step 5: From the product of step 3: Acetoacetate => Acetone. Reaction R01366. No gene is listed for this step.

## Further reactions
Succinate semialdehyde => Succinate. Succinate semialdehyde + NAD+ + H2O <=> Succinate + NADH + H+ (R00713, EC 1.2.1.16). Catalysed by succinate-semialdehyde dehydrogenase / glutarate-semialdehyde dehydrogenase: gabD (Rta_11430).
Succinate semialdehyde => Succinate. Succinate semialdehyde + NADP+ + H2O <=> Succinate + NADPH + H+ (R00714, EC 1.2.1.16, 1.2.1.79). Catalysed by succinate-semialdehyde dehydrogenase / glutarate-semialdehyde dehydrogenase: gabD.
Acetoacetate <=> Acetoacetyl-CoA. Succinyl-CoA + Acetoacetate <=> Succinate + Acetoacetyl-CoA (R00410, EC 2.8.3.5). Catalysed by 3-oxoacid CoA-transferase subunit A: Rta_14810; 3-oxoacid CoA-transferase subunit B: Rta_14820.
Acetoacetate => Acetoacetyl-CoA. ATP + Acetoacetate + CoA <=> AMP + Diphosphate + Acetoacetyl-CoA (R01357, EC 6.2.1.16). Catalysed by acetoacetyl-CoA synthetase: Rta_00980.
Succinate <=> Fumarate. Quinone + Succinate <=> Hydroquinone + Fumarate (R02164, EC 1.3.5.1). Catalysed by succinate dehydrogenase flavoprotein subunit: sdhA (Rta_28100); succinate dehydrogenase iron-sulfur subunit: sdhB (Rta_25290), sdhB (Rta_28110); succinate dehydrogenase cytochrome b subunit: Rta_28080; succinate dehydrogenase membrane anchor subunit: Rta_28090.
(R)-Malate <=> Pyruvate. (R)-Malate + NAD+ <=> Pyruvate + CO2 + NADH + H+ (R00215, EC 1.1.1.83). Catalysed by tartrate dehydrogenase/decarboxylase / D-malate dehydrogenase: ttuC (Rta_05880), Rta_24470.
Pyruvate => (S)-2-Acetolactate. (S)-2-Acetolactate + CO2 <=> 2 Pyruvate (R00226, EC 2.2.1.6). Catalysed by acetolactate synthase I/II/III large subunit: Rta_14300, Rta_16710, ilvI (Rta_22960), Rta_23720; acetolactate synthase I/III small subunit: ilvH (Rta_22950).
Diacetyl => (S)-Acetoin. Diacetyl + NADH + H+ <=> (S)-Acetoin + NAD+ (R09078, EC 1.1.1.304). Catalysed by meso-butanediol dehydrogenase / (S,S)-butanediol dehydrogenase / diacetyl reductase: Rta_20970.
(S)-Acetoin <=> (S,S)-Butane-2,3-diol. (S,S)-Butane-2,3-diol + NAD+ <=> (S)-Acetoin + NADH + H+ (R03707, EC 1.1.1.76). Catalysed by meso-butanediol dehydrogenase / (S,S)-butanediol dehydrogenase / diacetyl reductase: Rta_20970.
Butanoyl-CoA => Crotonoyl-CoA. Butanoyl-CoA + FAD <=> FADH2 + Crotonoyl-CoA (R01175, EC 1.3.8.1). Catalysed by butyryl-CoA dehydrogenase: Rta_05720.
Crotonoyl-CoA <=> (S)-3-Hydroxybutanoyl-CoA. (S)-3-Hydroxybutanoyl-CoA <=> Crotonoyl-CoA + H2O (R03026, EC 4.2.1.17). Catalysed by enoyl-CoA hydratase: Rta_34370.
(S)-3-Hydroxybutanoyl-CoA <=> Acetoacetyl-CoA. (S)-3-Hydroxybutanoyl-CoA + NAD+ <=> Acetoacetyl-CoA + NADH + H+ (R01975, EC 1.1.1.35). Catalysed by 3-hydroxyacyl-CoA dehydrogenase: Rta_09140, Rta_20050.
(S)-3-Hydroxybutanoyl-CoA <=> Acetoacetyl-CoA. (S)-3-Hydroxybutanoyl-CoA + NADP+ <=> Acetoacetyl-CoA + NADPH + H+ (R01976, EC 1.1.1.157). Catalysed by 3-hydroxybutyryl-CoA dehydrogenase: Rta_22040.
(R)-3-Hydroxybutanoyl-CoA <=> Acetoacetyl-CoA. (R)-3-Hydroxybutanoyl-CoA + NADP+ <=> Acetoacetyl-CoA + NADPH + H+ (R01977, EC 1.1.1.36). Catalysed by acetoacetyl-CoA reductase: phbB (Rta_18110).
(R)-3-Hydroxybutanoyl-CoA <=> Poly-beta-hydroxybutyrate. n (R)-3-Hydroxybutanoyl-CoA <=> Poly-beta-hydroxybutyrate + n CoA (R04254, EC 2.3.1.304). Catalysed by poly[(R)-3-hydroxyalkanoate] polymerase subunit PhaC: phbC (Rta_18090).
Poly-beta-hydroxybutyrate <=> (R)-3-((R)-3-Hydroxybutanoyloxy)butanoate. Poly-beta-hydroxybutyrate + H2O <=> Poly[(R)-3-hydroxybutanoate]x + (R)-3-((R)-3-Hydroxybutanoyloxy)butanoate (R05118, EC 3.1.1.75). Catalysed by poly(3-hydroxybutyrate) depolymerase: Rta_18320.
(R)-3-((R)-3-Hydroxybutanoyloxy)butanoate <=> (R)-3-Hydroxybutanoate. (R)-3-((R)-3-Hydroxybutanoyloxy)butanoate + H2O <=> 2 (R)-3-Hydroxybutanoate (R00048, EC 3.1.1.22). Catalysed by hydroxybutyrate-dimer hydrolase: Rta_15680.
4-Hydroxybutanoic acid <=> Succinate semialdehyde. 4-Hydroxybutanoic acid + NAD+ <=> Succinate semialdehyde + NADH + H+ (R01644, EC 1.1.1.61). Catalysed by 4-hydroxybutyrate dehydrogenase: Rta_19890.
Maleic acid <=> Fumarate (R01087, EC 5.2.1.1). Catalysed by maleate isomerase: Rta_32550.
Vinylacetyl-CoA <=> Crotonoyl-CoA (R03031, EC 5.3.3.3). Catalysed by 4-hydroxybutyryl-CoA dehydratase / vinylacetyl-CoA-Delta-isomerase: Rta_18760.
4-Hydroxybutyryl-CoA <=> Crotonoyl-CoA. 4-Hydroxybutyryl-CoA <=> Crotonoyl-CoA + H2O (R10782, EC 4.2.1.120). Catalysed by 4-hydroxybutyryl-CoA dehydratase / vinylacetyl-CoA-Delta-isomerase: Rta_18760.
meso-2,3-Butanediol <=> (R)-Acetoin. meso-2,3-Butanediol + NAD+ <=> (R)-Acetoin + NADH + H+ (R10505, EC 1.1.1.-). Catalysed by meso-butanediol dehydrogenase / (S,S)-butanediol dehydrogenase / diacetyl reductase: Rta_20970.

The pathway described above: Butanoate metabolism - Ramlibacter tataouinensis
KEGG pathway rta00650
Class: Metabolism > Carbohydrate metabolism
